# Lus10000463.g targets

Organism: Linum usitatissimum
Source: PlantRegMap
Method: promoter scan with the factor's binding motif, no further support

Genes with the motif in their promoter (440):
Lus10034648.g, Lus10011481.g, Lus10032676.g, Lus10010468.g, Lus10019706.g, Lus10038549.g, Lus10002321.g, Lus10021886.g, Lus10029585.g, Lus10010462.g, Lus10015269.g, Lus10008934.g, Lus10039890.g, Lus10041630.g, Lus10019327.g, Lus10038032.g, Lus10023657.g, Lus10013490.g, Lus10000685.g, Lus10036189.g, Lus10036564.g, Lus10016812.g, Lus10033939.g, Lus10009144.g, Lus10038087.g,
Lus10025325.g, Lus10028210.g, Lus10023678.g, Lus10012378.g, Lus10022007.g, Lus10012576.g, Lus10037322.g, Lus10034096.g, Lus10021283.g, Lus10020180.g, Lus10021943.g, Lus10034117.g, Lus10026271.g, Lus10037933.g, Lus10000976.g, Lus10012869.g, Lus10030118.g, Lus10012664.g, Lus10032116.g, Lus10035597.g, Lus10036777.g, Lus10015257.g, Lus10035338.g, Lus10031512.g, Lus10036652.g,
Lus10013091.g, Lus10002556.g, Lus10018730.g, Lus10010561.g, Lus10041530.g, Lus10035216.g, Lus10034551.g, Lus10023983.g, Lus10038256.g, Lus10006111.g, Lus10028769.g, Lus10019490.g, Lus10039885.g, Lus10029127.g, Lus10026583.g, Lus10038721.g, Lus10029731.g, Lus10017094.g, Lus10023621.g, Lus10034662.g, Lus10010630.g, Lus10006013.g, Lus10005323.g, Lus10014882.g, Lus10029676.g,
Lus10035545.g, Lus10018031.g, Lus10002396.g, Lus10006166.g, Lus10009436.g, Lus10010524.g, Lus10042038.g, Lus10031853.g, Lus10016343.g, Lus10007917.g, Lus10021745.g, Lus10003436.g, Lus10031334.g, Lus10029316.g, Lus10016990.g, Lus10000228.g, Lus10030389.g, Lus10027098.g, Lus10034287.g, Lus10005120.g, Lus10021487.g, Lus10006900.g, Lus10014923.g, Lus10040440.g, Lus10006053.g,
Lus10039205.g, Lus10003490.g, Lus10040916.g, Lus10025031.g, Lus10008384.g, Lus10037901.g, Lus10032468.g, Lus10028207.g, Lus10002810.g, Lus10026107.g, Lus10008673.g, Lus10033956.g, Lus10019583.g, Lus10028429.g, Lus10022884.g, Lus10008190.g, Lus10002136.g, Lus10013354.g, Lus10042550.g, Lus10037520.g, Lus10027938.g, Lus10031074.g, Lus10010389.g, Lus10032062.g, Lus10010021.g,
Lus10028544.g, Lus10027839.g, Lus10010189.g, Lus10037150.g, Lus10015786.g, Lus10036624.g, Lus10033909.g, Lus10011690.g, Lus10006463.g, Lus10011759.g, Lus10017809.g, Lus10014942.g, Lus10020667.g, Lus10028580.g, Lus10024089.g, Lus10020608.g, Lus10027375.g, Lus10020617.g, Lus10020972.g, Lus10042367.g, Lus10008858.g, Lus10002173.g, Lus10025268.g, Lus10026984.g, Lus10030198.g,
Lus10013453.g, Lus10021623.g, Lus10017119.g, Lus10016414.g, Lus10034907.g, Lus10014204.g, Lus10042926.g, Lus10019948.g, Lus10002962.g, Lus10019205.g, Lus10003000.g, Lus10036565.g, Lus10036770.g, Lus10039635.g, Lus10038627.g, Lus10012974.g, Lus10023163.g, Lus10022339.g, Lus10025330.g, Lus10017825.g, Lus10019344.g, Lus10038406.g, Lus10002442.g, Lus10038128.g, Lus10017897.g,
Lus10014155.g, Lus10011726.g, Lus10010693.g, Lus10022236.g, Lus10030621.g, Lus10031810.g, Lus10030374.g, Lus10035867.g, Lus10036226.g, Lus10028673.g, Lus10024160.g, Lus10024754.g, Lus10042146.g, Lus10013496.g, Lus10013936.g, Lus10012712.g, Lus10020409.g, Lus10009377.g, Lus10034947.g, Lus10038664.g, Lus10008303.g, Lus10025795.g, Lus10032355.g, Lus10006643.g, Lus10021622.g,
Lus10013509.g, Lus10033683.g, Lus10025260.g, Lus10015902.g, Lus10031239.g, Lus10035077.g, Lus10039526.g, Lus10001860.g, Lus10028033.g, Lus10007196.g, Lus10005132.g, Lus10022547.g, Lus10035395.g, Lus10041359.g, Lus10001702.g, Lus10018074.g, Lus10004413.g, Lus10005822.g, Lus10009816.g, Lus10012970.g, Lus10032482.g, Lus10017362.g, Lus10038340.g, Lus10028712.g, Lus10006737.g,
Lus10003366.g, Lus10030160.g, Lus10011030.g, Lus10006332.g, Lus10041993.g, Lus10007014.g, Lus10015392.g, Lus10010680.g, Lus10023242.g, Lus10039527.g, Lus10042716.g, Lus10025398.g, Lus10034068.g, Lus10034496.g, Lus10019378.g, Lus10000742.g, Lus10031525.g, Lus10031868.g, Lus10038435.g, Lus10021226.g, Lus10036953.g, Lus10008144.g, Lus10033251.g, Lus10032066.g, Lus10037123.g,
Lus10025399.g, Lus10014597.g, Lus10025392.g, Lus10038194.g, Lus10018515.g, Lus10011174.g, Lus10041403.g, Lus10010181.g, Lus10029762.g, Lus10017723.g, Lus10036307.g, Lus10027949.g, Lus10033061.g, Lus10025377.g, Lus10034599.g, Lus10029388.g, Lus10027748.g, Lus10031818.g, Lus10015208.g, Lus10027277.g, Lus10034710.g, Lus10024159.g, Lus10006334.g, Lus10019975.g, Lus10016930.g,
Lus10001556.g, Lus10014739.g, Lus10038573.g, Lus10038754.g, Lus10018840.g, Lus10023378.g, Lus10011757.g, Lus10042027.g, Lus10016960.g, Lus10017458.g, Lus10006349.g, Lus10019597.g, Lus10017507.g, Lus10011655.g, Lus10003589.g, Lus10040506.g, Lus10007960.g, Lus10007575.g, Lus10023397.g, Lus10012666.g, Lus10011630.g, Lus10019251.g, Lus10026302.g, Lus10041457.g, Lus10032935.g,
Lus10004341.g, Lus10008129.g, Lus10002479.g, Lus10038269.g, Lus10023636.g, Lus10004472.g, Lus10021750.g, Lus10030404.g, Lus10009660.g, Lus10040921.g, Lus10013653.g, Lus10015209.g, Lus10018621.g, Lus10002137.g, Lus10034269.g, Lus10026147.g, Lus10005756.g, Lus10039549.g, Lus10004437.g, Lus10004212.g, Lus10034315.g, Lus10008993.g, Lus10020829.g, Lus10031321.g, Lus10030301.g,
Lus10008517.g, Lus10041645.g, Lus10018416.g, Lus10010905.g, Lus10035050.g, Lus10033074.g, Lus10004438.g, Lus10039578.g, Lus10015569.g, Lus10009239.g, Lus10003665.g, Lus10010383.g, Lus10015028.g, Lus10002591.g, Lus10041657.g, Lus10029812.g, Lus10003364.g, Lus10037130.g, Lus10001209.g, Lus10005859.g, Lus10029090.g, Lus10010888.g, Lus10025101.g, Lus10033570.g, Lus10005673.g,
Lus10040192.g, Lus10004454.g, Lus10012680.g, Lus10002791.g, Lus10013521.g, Lus10012266.g, Lus10009812.g, Lus10014924.g, Lus10038904.g, Lus10001122.g, Lus10025507.g, Lus10038279.g, Lus10042826.g, Lus10041960.g, Lus10015157.g, Lus10032832.g, Lus10035578.g, Lus10024594.g, Lus10005867.g, Lus10015701.g, Lus10009330.g, Lus10036292.g, Lus10000688.g, Lus10030530.g, Lus10012773.g,
Lus10006768.g, Lus10016288.g, Lus10030388.g, Lus10028776.g, Lus10012748.g, Lus10019936.g, Lus10021233.g, Lus10014598.g, Lus10025095.g, Lus10019319.g, Lus10005066.g, Lus10006254.g, Lus10021309.g, Lus10010690.g, Lus10015771.g, Lus10039730.g, Lus10030268.g, Lus10000801.g, Lus10001651.g, Lus10032063.g, Lus10041588.g, Lus10013663.g, Lus10005914.g, Lus10040552.g, Lus10013145.g,
Lus10031960.g, Lus10004099.g, Lus10033161.g, Lus10023851.g, Lus10006412.g, Lus10026918.g, Lus10035014.g, Lus10026097.g, Lus10029009.g, Lus10004273.g, Lus10038682.g, Lus10042739.g, Lus10000558.g, Lus10026099.g, Lus10038712.g, Lus10041674.g, Lus10040951.g, Lus10000415.g, Lus10024173.g, Lus10019274.g, Lus10021502.g, Lus10037816.g, Lus10000157.g, Lus10020881.g, Lus10030997.g,
Lus10039933.g, Lus10027838.g, Lus10012379.g, Lus10034513.g, Lus10023885.g, Lus10010802.g, Lus10023915.g, Lus10003219.g, Lus10008115.g, Lus10004962.g, Lus10032842.g, Lus10040827.g, Lus10014636.g, Lus10026190.g, Lus10016905.g
